# Photosynthesis > photophosphorylation > photosystem II > PS-II complex > reaction center complex > cytochrome b559 heterodimer > component alpha/PsbE

Organism: Solanum lycopersicum
Source: MapMan bin assignment (MapMan store resource 539)

Genes assigned to this bin (4):
psbE Solyc00g500021 Solyc00g500068 Solyc10g045230

Identifier: 1.1.1.2.1.5.1
Parent bin: Photosynthesis > photophosphorylation > photosystem II > PS-II complex > reaction center complex > cytochrome b559 heterodimer
